Organism: Salibacterium qingdaonense. Proteins placed by automatic annotation (unreviewed entries).

Member: acyl phosphate:glycerol-3-phosphate acyltransferase (EC 2.3.1.275). Genes: plsY (SAMN04488054_11039, A0A1I4M4R1)
  an acyl phosphate + sn-glycerol 3-phosphate = a 1-acyl-sn-glycero-3-phosphate + phosphate [RHEA:34075]
Member: phosphate acyltransferase (EC 2.3.1.274). Genes: plsX (SAMN04488054_1267, A0A1I4PFN2)
  a fatty acyl-[ACP] + phosphate = an acyl phosphate + holo-[ACP] [RHEA:42292]

Pathway: phospholipid metabolism (lipid metabolism) in Salibacterium qingdaonense.
